Organism: Ovis aries

Receptors in cell-cell communication lists:
LRP1: listed by ConnectomeDB2025; inferred from the human pair; PMID 10514495, 32694578

Ligand: MMP13